GMP biosynthesis in Mesorhizobium waimense

Class: Purine metabolism. Proteins placed by automatic annotation (unreviewed entries).

Sub-pathway: GMP from XMP (L-Gln route)
Step 1 of 1: GMP synthase (glutamine-hydrolyzing) (EC 6.3.5.2). Genes: guaA (D3227_22150, A0A3A5KQW1)
  XMP + L-glutamine + ATP + H2O = GMP + L-glutamate + AMP + diphosphate + 2 H(+) [RHEA:11680]
